NAD(+) biosynthesis in Thalassotalea algicola

Class: Cofactor biosynthesis. Proteins placed by automatic annotation (unreviewed entries).

Sub-pathway: iminoaspartate from L-aspartate (oxidase route)
Step 1 of 1: L-aspartate oxidase (EC 1.4.3.16). Genes: nadB (HII17_00230, A0A7Y0LAA2)
  L-aspartate + O2 = iminosuccinate + H2O2 [RHEA:25876]

Sub-pathway: quinolinate from L-kynurenine
Step 1 of 3: kynurenine 3-monooxygenase (EC 1.14.13.9). Genes: kmo (HII17_05755, A0A7Y0LAP7)
  L-kynurenine + NADPH + O2 + H(+) = 3-hydroxy-L-kynurenine + NADP(+) + H2O [RHEA:20545]
Step 2 of 3: kynureninase (EC 3.7.1.3). Genes: kynU (HII17_05760, A0A7Y0LCC3)
  3-hydroxy-L-kynurenine + H2O = 3-hydroxyanthranilate + L-alanine + H(+) [RHEA:25143]
  L-kynurenine + H2O = anthranilate + L-alanine + H(+) [RHEA:16813]
Step 3 of 3: 3-hydroxyanthranilate 3,4-dioxygenase (EC 1.13.11.6). Genes: nbaC (HII17_05770, A0A7Y0Q668)
  3-hydroxyanthranilate + O2 = (2Z,4Z)-2-amino-3-carboxymuconate 6-semialdehyde [RHEA:17953]

Sub-pathway: quinolinate from iminoaspartate
Step 1 of 1: quinolinate synthase (EC 2.5.1.72). Genes: nadA (HII17_13690, A0A7Y0Q7P4)
  iminosuccinate + dihydroxyacetone phosphate = quinolinate + phosphate + 2 H2O + H(+) [RHEA:25888]

Sub-pathway: nicotinate D-ribonucleotide from quinolinate
Step 1 of 1: nicotinate-nucleotide diphosphorylase (carboxylating) (EC 2.4.2.19). Genes: nadC (HII17_10855, A0A7Y0LCL2)
  nicotinate beta-D-ribonucleotide + CO2 + diphosphate = quinolinate + 5-phospho-alpha-D-ribose 1-diphosphate + 2 H(+) [RHEA:12733]

Sub-pathway: deamido-NAD(+) from nicotinate D-ribonucleotide
Step 1 of 1: nicotinate-nucleotide adenylyltransferase (EC 2.7.7.18). Genes: nadD (HII17_05545, A0A7Y0Q5H9)
  nicotinate beta-D-ribonucleotide + ATP + H(+) = deamido-NAD(+) + diphosphate [RHEA:22860]

Sub-pathway: NAD(+) from deamido-NAD(+) (ammonia route)
Step 1 of 1: NAD(+) synthase (EC 6.3.1.5). Genes: nadE (HII17_05150, A0A7Y0LAG6)
  deamido-NAD(+) + NH4(+) + ATP = AMP + diphosphate + NAD(+) + H(+) [RHEA:21188]
